A KEGG organism pathway
Organism: Vibrio scophthalmi (Prokaryotes > Bacteria > other Gammaproteobacteria > Vibrio)
The steps and any description are KEGG's general ones. This genome's genes are matched to them by orthology.

[Reaction sequence 1]
(1) L-Aspartate => 4-Phospho-L-aspartate. ATP + L-Aspartate <=> ADP + 4-Phospho-L-aspartate (R00480, EC 2.7.2.4). Catalysed by aspartate kinase: lysC (VSVS12_00579), VSVS12_02757; bifunctional aspartokinase / homoserine dehydrogenase 1: thrA (VSVS12_02623); bifunctional aspartokinase / homoserine dehydrogenase 2: metL (VSVS12_00367).
(2) 4-Phospho-L-aspartate => L-Aspartate 4-semialdehyde. L-Aspartate 4-semialdehyde + Orthophosphate + NADP+ <=> 4-Phospho-L-aspartate + NADPH + H+ (R02291, EC 1.2.1.11). Catalysed by aspartate-semialdehyde dehydrogenase: VSVS12_01112, VSVS12_02277.
(3) L-Aspartate 4-semialdehyde <=> L-Homoserine. L-Homoserine + NAD+ <=> L-Aspartate 4-semialdehyde + NADH + H+ (R01773, EC 1.1.1.3). Catalysed by bifunctional aspartokinase / homoserine dehydrogenase 1: thrA; bifunctional aspartokinase / homoserine dehydrogenase 2: metL. Alternatively: L-Homoserine + NADP+ <=> L-Aspartate 4-semialdehyde + NADPH + H+ (R01775, EC 1.1.1.3). Catalysed by bifunctional aspartokinase / homoserine dehydrogenase 1: thrA; bifunctional aspartokinase / homoserine dehydrogenase 2: metL.
(4) L-Homoserine => O-Phospho-L-homoserine. ATP + L-Homoserine <=> ADP + O-Phospho-L-homoserine (R01771, EC 2.7.1.39). Catalysed by homoserine kinase: VSVS12_02622.
(5) O-Phospho-L-homoserine => L-Threonine. O-Phospho-L-homoserine + H2O <=> L-Threonine + Orthophosphate (R01466, EC 4.2.3.1). Catalysed by threonine synthase: thrC (VSVS12_02621).

[Reaction sequence 2]
(1) 3-Phospho-D-glycerate <=> 3-Phosphonooxypyruvate. 3-Phospho-D-glycerate + NAD+ <=> 3-Phosphonooxypyruvate + NADH + H+ (R01513, EC 1.1.1.95). Catalysed by D-3-phosphoglycerate dehydrogenase / 2-oxoglutarate reductase: serA (VSVS12_02668).
(2) 3-Phosphonooxypyruvate <=> O-Phospho-L-serine. O-Phospho-L-serine + 2-Oxoglutarate <=> 3-Phosphonooxypyruvate + L-Glutamate (R04173, EC 2.6.1.52). Catalysed by phosphoserine aminotransferase: serC (VSVS12_01539).
(3) O-Phospho-L-serine => L-Serine. O-Phospho-L-serine + H2O <=> L-Serine + Orthophosphate (R00582, EC 3.1.3.3). Catalysed by phosphoserine phosphatase: serB (VSVS12_02529).

[Reaction sequence 3]
(1) Glycine + Lipoylprotein <=> [Protein]-S8-aminomethyldihydrolipoyllysine + CO2 (R03425, EC 1.4.4.2). Catalysed by glycine cleavage system P protein (glycine dehydrogenase): gldC (VSVS12_04284).
(2) [Protein]-S8-aminomethyldihydrolipoyllysine + Tetrahydrofolate <=> Dihydrolipoylprotein + 5,10-Methylenetetrahydrofolate + Ammonia (R04125, EC 2.1.2.10). Catalysed by glycine cleavage system T protein (aminomethyltransferase): gcvT (VSVS12_04281).
(3) Dihydrolipoylprotein => Lipoylprotein. Dihydrolipoylprotein + NAD+ <=> Lipoylprotein + NADH + H+ (R03815, EC 1.8.1.4). Catalysed by dihydrolipoyl dehydrogenase: pdhD (VSVS12_00430), VSVS12_00669.
(4) From the substrate of step 2: Glycine + Tetrahydrofolate => Ammonia + 5,10-Methylenetetrahydrofolate. Glycine + Tetrahydrofolate + NAD+ <=> 5,10-Methylenetetrahydrofolate + Ammonia + CO2 + NADH + H+ (R01221, EC 1.4.1.27). Catalysed by glycine cleavage system P protein (glycine dehydrogenase): gldC; dihydrolipoyl dehydrogenase: pdhD, VSVS12_00669; glycine cleavage system T protein (aminomethyltransferase): gcvT; glycine cleavage system H protein: VSVS12_04283.

[Reaction sequence 4 (genes listed for only part of it)]
(1) Ectoine => N(alpha)-Acetyl-L-2,4-diaminobutyrate. Ectoine + H2O <=> N(alpha)-Acetyl-L-2,4-diaminobutyrate (R09800, EC 3.5.4.44). Catalysed by ectoine hydrolase: VSVS12_01930.
(2) N(alpha)-Acetyl-L-2,4-diaminobutyrate => L-2,4-Diaminobutanoate. Reaction R09801. No gene is listed for this step.
(3) L-2,4-Diaminobutanoate => L-Aspartate 4-semialdehyde. L-Glutamate + L-Aspartate 4-semialdehyde <=> 2-Oxoglutarate + L-2,4-Diaminobutanoate (R06977, EC 2.6.1.76). Catalysed by diaminobutyrate-2-oxoglutarate transaminase: ectB (VSVS12_01830); L-2,4-diaminobutyrate transaminase: doeD (VSVS12_01933).
(4) L-Aspartate 4-semialdehyde => L-Aspartate. L-Aspartate 4-semialdehyde + NAD+ + H2O <=> L-Aspartate + NADH + H+ (R09805, EC 1.2.1.-). Catalysed by aspartate-semialdehyde dehydrogenase: doeC (VSVS12_01932).

[Further reactions]
- Glycine <=> L-Serine. 5,10-Methylenetetrahydrofolate + Glycine + H2O <=> Tetrahydrofolate + L-Serine (R00945, EC 2.1.2.1). Catalysed by glycine hydroxymethyltransferase: glyA (VSVS12_00907).
- L-Serine => Pyruvate. L-Serine <=> Pyruvate + Ammonia (R00220, EC 4.3.1.17, 4.3.1.19). Catalysed by L-serine dehydratase: sdaA (VSVS12_01902), VSVS12_03595; threonine dehydratase: ilvA (VSVS12_00220).
- L-Cystathionine <=> L-Cysteine. L-Cystathionine + H2O <=> L-Cysteine + Ammonia + 2-Oxobutanoate (R01001, EC 4.4.1.1). Catalysed by cystathionine gamma-lyase: VSVS12_01088.
- 5-Hydroxyectoine <=> (2S,3S)-2-Acetamido-3-hydroxy-4-aminobutyrate. 5-Hydroxyectoine + H2O <=> (2S,3S)-2-Acetamido-3-hydroxy-4-aminobutyrate (R13638, EC 3.5.4.44). Catalysed by ectoine hydrolase: VSVS12_01930.
- L-Threonine <=> Glycine. L-Threonine <=> Glycine + Acetaldehyde (R00751, EC 4.1.2.48). Catalysed by threonine aldolase: ltaE (VSVS12_03603).
- Glycine <=> L-2-Amino-3-oxobutanoic acid. Acetyl-CoA + Glycine <=> CoA + L-2-Amino-3-oxobutanoic acid (R00371, EC 2.3.1.29). Catalysed by glycine C-acetyltransferase: gcaT (VSVS12_03653).
- Glycine <=> Glyoxylate. Glycine + 2-Oxoglutarate <=> Glyoxylate + L-Glutamate (R00372, EC 2.6.1.44). Catalysed by alanine-glyoxylate transaminase / serine-glyoxylate transaminase / serine-pyruvate transaminase: agxT (VSVS12_00580).
- Glycine <=> L-Allothreonine. L-Allothreonine <=> Glycine + Acetaldehyde (R06171, EC 4.1.2.48). Catalysed by threonine aldolase: ltaE.
- L-Threonine => 2-Oxobutanoate. L-Threonine <=> 2-Oxobutanoate + Ammonia (R00996, EC 4.3.1.19). Catalysed by threonine dehydratase: ilvA.
- L-Threonine => L-2-Amino-3-oxobutanoic acid. L-Threonine + NAD+ <=> L-2-Amino-3-oxobutanoic acid + NADH + H+ (R01465, EC 1.1.1.103). Catalysed by threonine 3-dehydrogenase: VSVS12_03654.
- L-Serine <=> Hydroxypyruvate. L-Serine + Pyruvate <=> Hydroxypyruvate + L-Alanine (R00585, EC 2.6.1.51). Catalysed by alanine-glyoxylate transaminase / serine-glyoxylate transaminase / serine-pyruvate transaminase: agxT.
- L-Serine <=> Glycine. L-Serine + Glyoxylate <=> Hydroxypyruvate + Glycine (R00588, EC 2.6.1.45). Catalysed by alanine-glyoxylate transaminase / serine-glyoxylate transaminase / serine-pyruvate transaminase: agxT.
- L-Serine => Phosphatidylserine. CDP-diacylglycerol + L-Serine <=> CMP + Phosphatidylserine (R01800, EC 2.7.8.8). Catalysed by CDP-diacylglycerol---serine O-phosphatidyltransferase: pssA (VSVS12_00356).
- L-Serine => L-Tryptophan. L-Serine + Indoleglycerol phosphate <=> L-Tryptophan + D-Glyceraldehyde 3-phosphate + H2O (R02722, EC 4.2.1.20). Catalysed by tryptophan synthase alpha chain: trpA (VSVS12_01411); tryptophan synthase beta chain: trpB (VSVS12_01412).
- D-Glycerate <=> Hydroxypyruvate. D-Glycerate + NAD+ <=> Hydroxypyruvate + NADH + H+ (R01388, EC 1.1.1.29). Catalysed by glycerate dehydrogenase: hprA (VSVS12_00653).
- D-Glycerate => 2-Phospho-D-glycerate. D-Glycerate + ATP <=> 2-Phospho-D-glycerate + ADP (R08572, EC 2.7.1.165). Catalysed by glycerate 2-kinase: glxK (VSVS12_00689).
- 2-Phospho-D-glycerate <=> 3-Phospho-D-glycerate (R01518, EC 5.4.2.12). Catalysed by 2,3-bisphosphoglycerate-independent phosphoglycerate mutase: gpmI (VSVS12_02928).

The pathway described above: Glycine, serine and threonine metabolism - Vibrio scophthalmi
KEGG pathway vsc00260
Class: Metabolism > Amino acid metabolism

[Modules complete in this genome]
- Serine biosynthesis, glycerate-3P => serine (M00020)
- Threonine biosynthesis, aspartate => homoserine => threonine (M00018)
- Glycine cleavage system (M00621)
